Pathway: Pentose phosphate pathway - Shewanella aestuarii
KEGG pathway saes00030
Organism: Shewanella aestuarii (Prokaryotes > Bacteria > other Gammaproteobacteria > Shewanella)
Genes are placed on KEGG's reference pathway by orthology. The organism may not use every step.
Class: Metabolism > Carbohydrate metabolism

[Pentose phosphate pathway, oxidative phase, glucose-6P => ribulose-5P (module M00006, complete in this genome)]
1) beta-D-Glucose 6-phosphate => D-Glucono-1,5-lactone 6-phosphate. beta-D-Glucose 6-phosphate + NADP+ <=> D-Glucono-1,5-lactone 6-phosphate + NADPH + H+ (R02736, EC 1.1.1.363, 1.1.1.49). Catalysed by glucose-6-phosphate 1-dehydrogenase: zwf (HBH39_08525). Alternatively: beta-D-Glucose 6-phosphate + NAD+ <=> D-Glucono-1,5-lactone 6-phosphate + NADH + H+ (R10907, EC 1.1.1.363). Catalysed by glucose-6-phosphate 1-dehydrogenase: zwf.
2) D-Glucono-1,5-lactone 6-phosphate => 6-Phospho-D-gluconate. D-Glucono-1,5-lactone 6-phosphate + H2O <=> 6-Phospho-D-gluconate (R02035, EC 3.1.1.31). Catalysed by 6-phosphogluconolactonase: pgl (HBH39_08530).
3) 6-Phospho-D-gluconate => D-Ribulose 5-phosphate. 6-Phospho-D-gluconate + NADP+ <=> D-Ribulose 5-phosphate + CO2 + NADPH + H+ (R01528, EC 1.1.1.44). Catalysed by 6-phosphogluconate dehydrogenase: gndA (HBH39_05750). Alternatively: 6-Phospho-D-gluconate + NAD+ <=> D-Ribulose 5-phosphate + CO2 + NADH + H+ (R10221, EC 1.1.1.343). Catalysed by 6-phosphogluconate dehydrogenase: gndA.

[Pentose phosphate pathway, non-oxidative phase, fructose-6P => ribose-5P (module M00007, complete in this genome)]
1) D-Fructose 6-phosphate + D-Glyceraldehyde 3-phosphate <=> D-Erythrose 4-phosphate + D-Xylulose 5-phosphate (R01067, EC 2.2.1.1). Catalysed by transketolase: tkt (HBH39_14435).
2) D-Erythrose 4-phosphate + D-Fructose 6-phosphate <=> Sedoheptulose 7-phosphate + D-Glyceraldehyde 3-phosphate. Sedoheptulose 7-phosphate + D-Glyceraldehyde 3-phosphate <=> D-Erythrose 4-phosphate + D-Fructose 6-phosphate (R08575, EC 2.2.1.2). Catalysed by transaldolase: tal (HBH39_12555).
3) Sedoheptulose 7-phosphate + D-Glyceraldehyde 3-phosphate <=> D-Ribose 5-phosphate + D-Xylulose 5-phosphate (R01641, EC 2.2.1.1). Catalysed by transketolase: tkt.
4) D-Xylulose 5-phosphate <=> D-Ribulose 5-phosphate. D-Ribulose 5-phosphate <=> D-Xylulose 5-phosphate (R01529, EC 5.1.3.1). Catalysed by ribulose-phosphate 3-epimerase: rpe (HBH39_16170).
5) D-Ribulose 5-phosphate <=> D-Ribose 5-phosphate. D-Ribose 5-phosphate <=> D-Ribulose 5-phosphate (R01056, EC 5.3.1.6). Catalysed by ribose 5-phosphate isomerase A: rpiA (HBH39_13770).

[Entner-Doudoroff pathway, glucose-6P => glyceraldehyde-3P + pyruvate (module M00008, complete in this genome)]
1) beta-D-Glucose 6-phosphate => D-Glucono-1,5-lactone 6-phosphate. Reaction R02736 (zwf), as in step 1 of module M00006.
2) D-Glucono-1,5-lactone 6-phosphate => 6-Phospho-D-gluconate. Reaction R02035 (pgl), as in step 2 of module M00006.
3) 6-Phospho-D-gluconate => 2-Dehydro-3-deoxy-6-phospho-D-gluconate. 6-Phospho-D-gluconate <=> 2-Dehydro-3-deoxy-6-phospho-D-gluconate + H2O (R02036, EC 4.2.1.12). Catalysed by phosphogluconate dehydratase: HBH39_08535.
4) 2-Dehydro-3-deoxy-6-phospho-D-gluconate <=> D-Glyceraldehyde 3-phosphate + Pyruvate (R05605, EC 4.1.2.14). Catalysed by 2-dehydro-3-deoxyphosphogluconate aldolase / (4S)-4-hydroxy-2-oxoglutarate aldolase: HBH39_08540.

[Further reactions]
  D-Fructose 1,6-bisphosphate <=> D-Glyceraldehyde 3-phosphate. D-Fructose 1,6-bisphosphate <=> Glycerone phosphate + D-Glyceraldehyde 3-phosphate (R01068, EC 4.1.2.13). Catalysed by fructose-bisphosphate aldolase, class II: HBH39_14420.
  D-Ribose 5-phosphate <=> 5-Phospho-alpha-D-ribose 1-diphosphate. ATP + D-Ribose 5-phosphate <=> AMP + 5-Phospho-alpha-D-ribose 1-diphosphate (R01049, EC 2.7.6.1). Catalysed by ribose-phosphate pyrophosphokinase: HBH39_03700.
  D-Xylulose 5-phosphate => D-Glyceraldehyde 3-phosphate. D-Xylulose 5-phosphate + Orthophosphate <=> Acetyl phosphate + D-Glyceraldehyde 3-phosphate + H2O (R01621, EC 4.1.2.9). Catalysed by xylulose-5-phosphate/fructose-6-phosphate phosphoketolase: HBH39_12545.
  D-Fructose 1,6-bisphosphate => D-Fructose 6-phosphate. D-Fructose 1,6-bisphosphate + H2O <=> D-Fructose 6-phosphate + Orthophosphate (R00762, EC 3.1.3.11). Catalysed by fructose-1,6-bisphosphatase I: HBH39_02660.
  D-Gluconic acid => 6-Phospho-D-gluconate. ATP + D-Gluconic acid <=> ADP + 6-Phospho-D-gluconate (R01737, EC 2.7.1.12). Catalysed by gluconokinase: HBH39_16365.
  alpha-D-Ribose 1-phosphate <=> D-Ribose 5-phosphate (R01057, EC 5.4.2.2, 5.4.2.7). Catalysed by phosphoglucomutase: HBH39_08675; phosphopentomutase: HBH39_04205.
  2-Deoxy-D-ribose 1-phosphate <=> 2-Deoxy-D-ribose 5-phosphate (R02749, EC 5.4.2.7). Catalysed by phosphopentomutase: HBH39_04205.
  2-Deoxy-D-ribose 5-phosphate <=> D-Glyceraldehyde 3-phosphate. 2-Deoxy-D-ribose 5-phosphate <=> D-Glyceraldehyde 3-phosphate + Acetaldehyde (R01066, EC 4.1.2.4). Catalysed by deoxyribose-phosphate aldolase: deoC (HBH39_04195).

[Modules complete in this genome]
  PRPP biosynthesis, ribose-5P => PRPP (M00005)
  Pentose phosphate pathway, oxidative phase, glucose-6P => ribulose-5P (M00006)
  Pentose phosphate pathway, non-oxidative phase, fructose-6P => ribose-5P (M00007)
  Entner-Doudoroff pathway, glucose-6P => glyceraldehyde-3P + pyruvate (M00008)
